Tricin biosynthesis

Organism: Nymphaea colorata
Source: Plant Reactome R-NCO-9609573; GO: flavonoid biosynthetic process (GO:0009813)

Inferred computationally, by protein orthology, from the curated rice pathway; names of forms and residue numbers follow that pathway's proteins.

Part of: Secondary metabolism

Steps (the source gives no order; links and order are inferred where one step's product is used by another):

(1) Conversion of apigenein to luteolin
NADPH + apigenin + O2 => H2O + luteolin + NADP+
Takes place in: cytosol
Next: step 2

(2) Conversion of luteolin to chrysoeriol
luteolin + AdoMet => Chrysoeriol + AdoHcy
Takes place in: cytosol
Where:
  AdoMet = S-adenosyl-L-methionine zwitterion
  Chrysoeriol = 4',5,7-trihydroxy-3'-methoxyflavone
  AdoHcy = S-adenosyl-L-homocysteine zwitterion
Next: step 3

(3) Conversion of chrysoeriol to selgin
Chrysoeriol + O2 + NADPH => H2O + Selgin + NADP+
Takes place in: cytosol
Catalyst: Homologues of CYP75B4 [endoplasmic reticulum membrane], flavonoid 3'-monooxygenase activity (EC 1.14.14.82)
Where:
  Selgin = 3'-O-methyltricetin
  Homologues of CYP75B4 = any of NC7G0277700, NC7G0277710, NC7G0277740, NC7G0277610
Next: step 4

(4) Conversion of selgin to tricin
Selgin + AdoMet => Tricin + AdoHcy
Takes place in: cytosol
Catalyst: Homologues of ROMT-9, obsolete luteolin O-methyltransferase activity (EC 2.1.1.42)
Where:
  Tricin = 3',5'-di-O-methyltricetin
  Homologues of ROMT-9 = any of NC4G0030150, NC4G0030290, NC4G0030270, NC10G0145170, NC4G0030240, NC4G0030130, NC9G0272860

Genes (11): NC10G0145170, NC4G0030130, NC4G0030150, NC4G0030240, NC4G0030270, NC4G0030290, NC7G0277610, NC7G0277700, NC7G0277710, NC7G0277740, NC9G0272860